# Photosynthesis > photophosphorylation > photosystem I > PS-I complex > apoprotein component PsaB

Organism: Beta vulgaris subsp. vulgaris
Source: MapMan bin assignment (MapMan store resource 534)

Genes assigned to this bin (1):
- alg63288.1

Identifier: 1.1.4.2.2
Parent bin: Photosynthesis > photophosphorylation > photosystem I > PS-I complex
